Path2Models BMID000000141064: Lysine degradation
Organism: Pectobacterium wasabiae (strain WPP163)
11 reactions and 11 genes.
The model assigns no subsystems; reactions are grouped by the KEGG pathway of their KEGG reaction, so a group may be only a fragment of its pathway. Arrows are two-way because the pipeline did not curate directions.

1. (S)-3-Hydroxybutanoyl-CoA:NAD+ oxidoreductase, EC 1.1.1.157, 1.1.1.211, 1.1.1.35
   H(+) + NADH(2-) + acetoacetyl-CoA(4-) <-> (S)-3-hydroxybutanoyl-CoA(4-) + NAD(+)  (intracellular)
   Genes: Pecwa_1444 or Pecwa_4234
   KEGG R01975

2. (S)-3-Hydroxybutanoyl-CoA hydro-lyase, EC 4.2.1.-, 4.2.1.116, 4.2.1.17, 4.2.1.55
   H2O + crotonoyl-CoA(4-) <-> (S)-3-hydroxybutanoyl-CoA(4-)  (intracellular)
   Genes: Pecwa_1444 or Pecwa_4234
   KEGG R03026

3. Butanoyl-CoA:(acceptor) 2,3-oxidoreductase, EC 1.3.1.44, 1.3.8.1, 1.3.99.2
   H(+) + NADH(2-) + crotonoyl-CoA(4-) <-> butanoyl-CoA + NAD(+)  (intracellular)
   Genes: Pecwa_3444
   KEGG R01171

4. Acetyl-CoA:acetyl-CoA C-acetyltransferase, EC 2.3.1.16, 2.3.1.9
   CoA + acetoacetyl-CoA(4-) <-> 2 acetyl-CoA(4-)  (intracellular)
   Genes: Pecwa_3171
   KEGG R00238

5. Acetyl-CoA:N6-hydroxy-L-lysine 6-acetyltransferase, EC 2.3.1.102
   CoA + N(6)-acetyl-N(6)-hydroxy-L-lysine zwitterion <-> acetyl-CoA(4-) + N(6)-hydroxy-L-lysine zwitterion  (intracellular)
   Genes: Pecwa_0948
   KEGG R03168

6. L-lysine,NADPH:oxygen oxidoreductase (6-hydroxylating), EC 1.14.13.59
   H2O + N(6)-hydroxy-L-lysine zwitterion + NADP(+) <-> dioxygen + NADPH + L-lysinium(1+)  (intracellular)
   Genes: Pecwa_0950
   KEGG R00448

7. D-Lysine:2-oxocarboxylate aminotransferase, EC 2.6.1.21
   a 2-oxocarboxylate + D-lysinium(1+) <-> a D-amino acid + 6-amino-2-oxohexanoic acid zwitterion  (intracellular)
   Genes: Pecwa_1405
   KEGG R02851

8. 2-Oxoadipate:lipoamde 2-oxidoreductase(decarboxylating and acceptor-succinylating), EC 1.2.4.2
   2 H(+) + 2-oxoadipate(2-) + Enzyme N6-(lipoyl)lysine <-> CO(2) + [Dihydrolipoyllysine-residue succinyltransferase] S-glutaryldihydrolipoyllysine  (intracellular)
   Genes: Pecwa_3100
   KEGG R01940

9. Glutaryl-CoA:dihydrolipoamide S-succinyltransferase, EC 2.3.1.61
   dihydrolipoylprotein + glutaryl-CoA(5-) <-> CoA + [Dihydrolipoyllysine-residue succinyltransferase] S-glutaryldihydrolipoyllysine  (intracellular)
   Genes: Pecwa_3099
   KEGG R02571

10. N2-citryl-N6-acetyl-N6-hydroxy-L-lysine:N6-acetyl-N6-hydroxy-L-lysine ligase (AMP-forming), EC 6.3.2.39
   H(+) + diphosphate(3-) + AMP + aerobactin <-> N(6)-acetyl-N(6)-hydroxy-L-lysine zwitterion + ATP + N(2)-citryl-N(6)-acetyl-N(6)-hydroxylysine  (intracellular)
   Genes: Pecwa_0949
   KEGG R10091

11. citrate:N6-acetyl-N6-hydroxy-L-lysine ligase (AMP-forming), EC 6.3.2.38
   H(+) + diphosphate(3-) + AMP + N(2)-citryl-N(6)-acetyl-N(6)-hydroxylysine <-> citrate + N(6)-acetyl-N(6)-hydroxy-L-lysine zwitterion + ATP  (intracellular)
   Genes: Pecwa_0947
   KEGG R10090

Genes: Pecwa_1444, Pecwa_4234, Pecwa_3171, Pecwa_1405, Pecwa_3100, Pecwa_0947, Pecwa_0948, Pecwa_0950, Pecwa_3099, Pecwa_0949, Pecwa_3444